Organism: Staphylococcus piscifermentans. Proteins placed by automatic annotation (unreviewed entries).

Sub-pathway: NH(3) and pyruvate from L-alanine
Step 1 of 1: alanine dehydrogenase (EC 1.4.1.1). Genes: ald2 (SPI02_09000, A0A239U0X2)
  L-alanine + NAD(+) + H2O = pyruvate + NH4(+) + NADH + H(+) [RHEA:18405]

Pathway: L-alanine degradation via dehydrogenase pathway (amino-acid degradation) in Staphylococcus piscifermentans.
